A KEGG organism pathway
Organism: Enterococcus rotai (Prokaryotes > Bacteria > Bacilli > Enterococcus)
The steps and any description are KEGG's general ones. This genome's genes are matched to them by orthology.
Only part of this genome's gene assignments is listed here.

Genes
ATZ35_04165: signal recognition particle-docking protein FtsY [K03110]
ATZ35_10535: peptide ABC transporter ATP-binding protein [K20344]

Name of this pathway: Quorum sensing - Enterococcus rotai
KEGG pathway erx02024
Class: Cellular Processes > Cellular community - prokaryotes

Quorum sensing (QS) is a regulatory system that allows bacteria to share information about cell density and adjust gene expression accordingly. All QS bacteria produce and release chemical signal molecules called autoinducers (AIs) that increase in concentration as a function of cell density. The most commonly studied AIs belong to one of the following three categories: acylated homoserine lactones, also referred to as AI-1, used by Gram-negative bacteria; peptide signals, used by Gram-positive bacteria; and AI-2, used by both Gram-negative and Gram-positive bacteria. QS can be divided into at least 4 steps: production of AIs by the bacterial cell; release of AIs, either actively or passively, into the surrounding environment; recognition of AIs by specific receptors; and leading to changes in gene regulation once they exceed a threshold concentration. The processes controlled by QS include virulence, competence, conjugation, antibiotic production, motility, sporulation, and biofilm formation.
